A KEGG organism pathway
Organism: Lysinibacillus macroides (Prokaryotes > Bacteria > Bacilli > Lysinibacillus)
Derived from the reference map by orthology, which does not show that the pathway is active here.

[Reactions]
Catechol => 2-Hydroxymuconate semialdehyde. Catechol + Oxygen <=> 2-Hydroxymuconate semialdehyde (R00816, EC 1.13.11.2). Catalysed by catechol 2,3-dioxygenase: I6G82_00160.
2-Hydroxymuconate <=> gamma-Oxalocrotonate (R03966, EC 5.3.2.6). Catalysed by 4-oxalocrotonate tautomerase: I6G82_15830.
3-Oxoadipyl-CoA => Succinyl-CoA + Acetyl-CoA. Succinyl-CoA + Acetyl-CoA <=> CoA + 3-Oxoadipyl-CoA (R00829, EC 2.3.1.16). Catalysed by acetyl-CoA acyltransferase: I6G82_00980, I6G82_11015.
2-Carboxy-2,5-dihydro-5-oxofuran-2-acetate <=> 2-Oxo-2,3-dihydrofuran-5-acetate. 2-Carboxy-2,5-dihydro-5-oxofuran-2-acetate <=> 2-Oxo-2,3-dihydrofuran-5-acetate + CO2 (R03470, EC 4.1.1.44). Catalysed by 4-carboxymuconolactone decarboxylase: I6G82_06075.
Parapyruvate => Pyruvate. Parapyruvate <=> 2 Pyruvate (R00008, EC 4.1.3.17). Catalysed by 4-hydroxy-4-methyl-2-oxoglutarate aldolase: I6G82_07205.
3-Hydroxypimeloyl-CoA => 3-Oxopimeloyl-CoA. 3-Hydroxypimeloyl-CoA + NAD+ <=> 3-Oxopimeloyl-CoA + NADH + H+ (R05305, EC 1.1.1.35). Catalysed by 3-hydroxyacyl-CoA dehydrogenase: I6G82_00975.
3-Oxopimeloyl-CoA => Glutaryl-CoA. 3-Oxopimeloyl-CoA + CoA <=> Glutaryl-CoA + Acetyl-CoA (R05586, EC 2.3.1.16). Catalysed by acetyl-CoA acyltransferase: I6G82_00980, I6G82_11015.
Crotonoyl-CoA => (S)-3-Hydroxybutanoyl-CoA. (S)-3-Hydroxybutanoyl-CoA <=> Crotonoyl-CoA + H2O (R03026, EC 4.2.1.17). Catalysed by enoyl-CoA hydratase: I6G82_03390.
(S)-3-Hydroxybutanoyl-CoA => Acetoacetyl-CoA. (S)-3-Hydroxybutanoyl-CoA + NADP+ <=> Acetoacetyl-CoA + NADPH + H+ (R01976, EC 1.1.1.157). Catalysed by 3-hydroxybutyryl-CoA dehydrogenase: I6G82_00900, I6G82_05350, I6G82_15745, I6G82_16790.
Acetoacetyl-CoA => Acetyl-CoA. 2 Acetyl-CoA <=> CoA + Acetoacetyl-CoA (R00238, EC 2.3.1.16, 2.3.1.9). Catalysed by acetyl-CoA C-acetyltransferase: I6G82_05345, I6G82_12275, I6G82_15750, I6G82_16810; acetyl-CoA acyltransferase: I6G82_00980, I6G82_11015.
Glutaryl-CoA => Glutaconyl-1-CoA. Glutaryl-CoA + Acceptor <=> Glutaconyl-1-CoA + Reduced acceptor (R05579, EC 1.3.99.32). Catalysed by glutaryl-CoA dehydrogenase (non-decarboxylating): I6G82_16425.
3-Hydroxybenzoate => 2,5-Dihydroxybenzoate. 3-Hydroxybenzoate + Oxygen + NADH + H+ <=> 2,5-Dihydroxybenzoate + NAD+ + H2O (R02589, EC 1.14.13.24). Catalysed by 3-hydroxybenzoate 6-monooxygenase: I6G82_23700.
(1E)-4-Oxobut-1-ene-1,2,4-tricarboxylate => 4-Carboxy-4-hydroxy-2-oxoadipate. 4-Carboxy-4-hydroxy-2-oxoadipate <=> (1E)-4-Oxobut-1-ene-1,2,4-tricarboxylate + H2O (R04478, EC 4.2.1.83). Catalysed by 4-oxalomesaconate hydratase: I6G82_07200.
4-Carboxy-4-hydroxy-2-oxoadipate <=> Oxaloacetate + Pyruvate (R00350, EC 4.1.3.17). Catalysed by 4-hydroxy-4-methyl-2-oxoglutarate aldolase: I6G82_07205.
3-Sulfocatechol => 2-Hydroxymuconate. 3-Sulfocatechol + Oxygen + H2O <=> 2-Hydroxymuconate + Sulfite (R07795, EC 1.13.11.2). Catalysed by catechol 2,3-dioxygenase: I6G82_00160.

This pathway is Benzoate degradation - Lysinibacillus macroides.
KEGG pathway lmac00362
Class: Metabolism > Xenobiotics biodegradation and metabolism
